Organism: Marinococcus halophilus. Proteins placed by automatic annotation (unreviewed entries).

Sub-pathway: UDP-N-acetyl-alpha-D-glucosamine from N-acetyl-alpha-D-glucosamine 1-phosphate
Step 1 of 1: UDP-N-acetylglucosamine diphosphorylase (EC 2.7.7.23); glucosamine-1-phosphate N-acetyltransferase (EC 2.3.1.157). Genes: glmU (MHA01_26950, A0A510Y8U1)
  N-acetyl-alpha-D-glucosamine 1-phosphate + UTP + H(+) = UDP-N-acetyl-alpha-D-glucosamine + diphosphate [RHEA:13509]
  alpha-D-glucosamine 1-phosphate + acetyl-CoA = N-acetyl-alpha-D-glucosamine 1-phosphate + CoA + H(+) [RHEA:13725]

Pathway: UDP-N-acetyl-alpha-D-glucosamine biosynthesis (nucleotide-sugar biosynthesis) in Marinococcus halophilus.
